Organism: Cladophialophora yegresii CBS 114405. Proteins placed by automatic annotation (unreviewed entries).

Sub-pathway: isopentenyl diphosphate from (R)-mevalonate
Step 1 of 3: mevalonate kinase (EC 2.7.1.36). Genes: A1O7_01774 (W9WBX7)
  (R)-mevalonate + ATP = (R)-5-phosphomevalonate + ADP + H(+) [RHEA:17065]
Step 2 of 3: phosphomevalonate kinase (EC 2.7.4.2). Genes: A1O7_08557 (W9VJF0)
  (R)-5-phosphomevalonate + ATP = (R)-5-diphosphomevalonate + ADP [RHEA:16341]
Step 3 of 3: diphosphomevalonate decarboxylase (EC 4.1.1.33). Genes: A1O7_06143 (W9WJN8)
  (R)-5-diphosphomevalonate + ATP = isopentenyl diphosphate + ADP + CO2 + phosphate [RHEA:23732]

Not placed at a step:
Other members. Genes: A1O7_04591 (W9WPY5)

Pathway: isopentenyl diphosphate biosynthesis via mevalonate pathway (isoprenoid biosynthesis) in Cladophialophora yegresii CBS 114405.
